Membrane Metabolism in Bacillus acidiceler DSM 18954
Subsystem of EMBL GEMs Bacillus acidiceler DSM 18954, a genome-scale metabolic model of Bacillus acidiceler DSM 18954. It holds 9 reactions and 1 gene.
The model file names no subsystems; reactions are grouped by the subsystem or pathway that their identifiers have in BiGG, VMH, KEGG or MetaCyc, so a group may be only a fragment of its pathway.

reaction | equation | compartment | EC | gene rule | PMID
FASm220 | 3 H+ + (S)-Methylmalonyl-CoA + 2 NADPH + Arachidic acid => CO2 + CoA + H2O + 2 NADP+ + Methyl behenic acid | cytosol | - | B6K90_RS08930 | -
FASm240 | 3 H+ + (S)-Methylmalonyl-CoA + 2 NADPH + Methyl behenic acid => CO2 + CoA + H2O + 2 NADP+ + Dimethyl lignoceric acid | cytosol | - | B6K90_RS08930 | -
FASm260 | 3 H+ + (S)-Methylmalonyl-CoA + 2 NADPH + Dimethyl lignoceric acid => CO2 + CoA + H2O + 2 NADP+ + Tri-methyl hexacosanoate | cytosol | - | B6K90_RS08930 | -
FASm280 | 3 H+ + (S)-Methylmalonyl-CoA + 2 NADPH + Tri-methyl hexacosanoate => CO2 + CoA + H2O + 2 NADP+ + Tetra-methyl octacosanoate | cytosol | - | B6K90_RS08930 | -
PDIMAS | 2 H+ + 2 Tetra-methyl octacosanoate + Phthiocerol A => 2 H2O + Phthiocerol dimycocerosate A (Mtb) | cytosol | - | - | -
PREPTHS | 14 H+ + 2 Malonyl-CoA + 2 (S)-Methylmalonyl-CoA + 10 NADPH + Eicosanoyl-ACP (n-C20:0) => 2 CO2 + 4 CoA + 5 H2O + 10 NADP+ + Phthiocerol precursor bound ACP | cytosol | - | - | -
PREPHACPH | H2O + Phthiocerol precursor bound ACP => Acyl carrier protein + H+ + Phthiocerol precursor | cytosol | - | - | -
PHTHDLS | H+ + Phthiocerol precursor => CO2 + Phthiodolone | cytosol | - | - | -
PHTHS | S-Adenosyl-L-methionine + NADPH + Phthiodolone => S-Adenosyl-L-homocysteine + NADP+ + Phthiocerol A | cytosol | - | - | -